# Achn310981 targets (part 2 of 2)

Organism: Actinidia chinensis
Source: PlantRegMap
Method: promoter scan with the factor's binding motif, no further support

Genes with the motif in their promoter, continued:
Achn076461 Achn378601 Achn353651 Achn013181 Achn156241 Achn157861 Achn379951 Achn184061 Achn164181 Achn231451 Achn201151 Achn347681 Achn255141 Achn096601 Achn126211 Achn019311 Achn068411 Achn180311 Achn347201 Achn234431 Achn125871 Achn315341 Achn193241 Achn292311 Achn247091
Achn371661 Achn359551 Achn107711 Achn290811 Achn086471 Achn299431 Achn023991 Achn122331 Achn219941 Achn105891 Achn011181 Achn083571 Achn209951 Achn118011 Achn284291 Achn376421 Achn222441 Achn096911 Achn343801 Achn363551 Achn390671 Achn258161 Achn347801 Achn365621 Achn354381
Achn066191 Achn286831 Achn283341 Achn219161 Achn298731 Achn198131 Achn175171 Achn244321 Achn037261 Achn388981 Achn045151 Achn259821 Achn191921 Achn295311 Achn155671 Achn285171 Achn078511 Achn083511 Achn060981 Achn291841 Achn259271 Achn317651 Achn382061 Achn372521 Achn046401
Achn309781 Achn166611 Achn363201 Achn166711 Achn325211 Achn277741 Achn316971 Achn254191 Achn155721 Achn067131 Achn047891 Achn309141 Achn072091 Achn252291 Achn024511 Achn298061 Achn361811 Achn214601 Achn309721 Achn204051 Achn351561 Achn200591 Achn057191 Achn285761 Achn005811
Achn106631 Achn207031 Achn204141 Achn212951 Achn363651 Achn366701 Achn359531 Achn286681 Achn250941 Achn380581 Achn113011 Achn056671 Achn085391 Achn382831 Achn371381 Achn250091 Achn141341 Achn238431 Achn257841 Achn044681 Achn316331 Achn159581 Achn185981 Achn342971 Achn372731
Achn257121 Achn311861 Achn267101 Achn234961 Achn371621 Achn372701 Achn383491 Achn265811 Achn379771 Achn387941 Achn340581 Achn215591 Achn012601 Achn283221 Achn171611 Achn335111 Achn157401 Achn333781 Achn306751 Achn267371 Achn123261 Achn078451 Achn345461 Achn009211 Achn067351
Achn188561 Achn077321 Achn243831 Achn167341 Achn155931 Achn041001 Achn000801 Achn132731 Achn235301 Achn293261 Achn168881 Achn338991 Achn281551 Achn361531 Achn011711 Achn344231 Achn053661 Achn059011 Achn136721 Achn378351 Achn131641 Achn224481 Achn345761 Achn020991 Achn067191
Achn062891 Achn271891 Achn060441 Achn292921 Achn340661 Achn333491 Achn038491 Achn252771 Achn258671 Achn163481 Achn196601 Achn034651 Achn245841 Achn216541 Achn280441 Achn383031 Achn158831 Achn323131 Achn387201 Achn240511 Achn071991 Achn121681 Achn185821 Achn136551 Achn244181
Achn233101 Achn246161 Achn200071 Achn062091 Achn367961 Achn123441 Achn180221 Achn330721 Achn161331 Achn345041 Achn103721 Achn173531 Achn059651 Achn343761 Achn053341 Achn076591 Achn371271 Achn133351 Achn159181 Achn194141 Achn075191 Achn033611 Achn317781 Achn031771 Achn191841
Achn068941 Achn333041 Achn347581 Achn128801 Achn270961 Achn095501 Achn117271 Achn007181 Achn219511 Achn327571 Achn307981 Achn344181 Achn330531 Achn158271 Achn123031 Achn053831 Achn280711 Achn332581 Achn386801 Achn152701 Achn082751 Achn148561 Achn125521 Achn248311 Achn006321
Achn201061 Achn208661 Achn145861 Achn356411 Achn170771 Achn266171 Achn234571 Achn135221 Achn104551 Achn197891 Achn035111 Achn191121 Achn033101 Achn015551 Achn340961 Achn015601 Achn294091 Achn315491 Achn026121 Achn083081 Achn384381 Achn165791 Achn299621 Achn203111 Achn221901
Achn022751 Achn075831 Achn209871 Achn038651 Achn117541 Achn253791 Achn354691 Achn159421 Achn127311 Achn091581 Achn208461 Achn252521 Achn361571 Achn272091 Achn019871 Achn303511 Achn366101 Achn023281 Achn047971 Achn233821 Achn388091 Achn176281 Achn208651 Achn379781 Achn247671
Achn215841 Achn007421 Achn113191 Achn340811 Achn070721 Achn322341 Achn310031 Achn227391 Achn305721 Achn123531 Achn148111 Achn069371 Achn292041 Achn243301 Achn094361 Achn098241 Achn300661 Achn356581 Achn276271 Achn036961 Achn021761 Achn195301 Achn068531 Achn239891 Achn350461
Achn280221 Achn173191 Achn040201 Achn189321 Achn133961 Achn247241 Achn037671 Achn284421 Achn120031 Achn082431 Achn073741 Achn201461 Achn011531 Achn216341 Achn132271 Achn343321 Achn137581 Achn019981 Achn075501 Achn294451 Achn008941 Achn366881 Achn379381 Achn379861 Achn317161
Achn212991 Achn132151 Achn231441 Achn299611 Achn302721 Achn363411 Achn358501 Achn369361 Achn337581 Achn045811 Achn151811 Achn361111 Achn089561 Achn174331 Achn106011 Achn205831 Achn249021 Achn333261 Achn262201 Achn226491 Achn008361 Achn036861 Achn246681 Achn135501 Achn197821
Achn013071 Achn255181 Achn000551 Achn213731 Achn036561 Achn284131 Achn095721 Achn251291 Achn309961 Achn323241 Achn003851 Achn310951 Achn016861 Achn165921 Achn093551 Achn193051 Achn110471 Achn035821 Achn147411 Achn063401 Achn284511 Achn013201 Achn215691 Achn279551 Achn062781
Achn102711 Achn256001 Achn032931 Achn031601 Achn091651 Achn049311 Achn236221 Achn360361 Achn205431 Achn104291 Achn383351 Achn265311 Achn143111 Achn302441 Achn218491 Achn315711 Achn363581 Achn098421 Achn361961 Achn276601 Achn288741 Achn022091 Achn335271 Achn345371 Achn305881
Achn212721 Achn112321 Achn063881 Achn102481 Achn015251 Achn333791 Achn026851 Achn105881 Achn281271 Achn257271 Achn187621 Achn218081 Achn139831 Achn213251 Achn138691 Achn370741 Achn294601 Achn251001 Achn303161 Achn276021 Achn094121 Achn059171 Achn233261 Achn179871 Achn116471
Achn049881 Achn055221 Achn019001 Achn217211 Achn257561 Achn042171 Achn209161 Achn025671 Achn322781 Achn202061 Achn077751 Achn299221 Achn094921 Achn243051 Achn052481 Achn212081 Achn098971 Achn183801 Achn191971 Achn131711 Achn009421 Achn075951 Achn345091 Achn342021 Achn049381
Achn027091 Achn126251 Achn221631 Achn355381 Achn067171 Achn112581 Achn033921 Achn377481 Achn138531 Achn039651 Achn362401 Achn060811 Achn095541 Achn061751 Achn047841 Achn080051 Achn005111 Achn297611 Achn161021 Achn204011 Achn070451 Achn351691 Achn248301 Achn120691 Achn292221
Achn072751 Achn304451 Achn299821 Achn084841 Achn126141 Achn332391 Achn340291 Achn134571 Achn101681 Achn328871 Achn383951 Achn166621 Achn054441 Achn234051 Achn201771 Achn358021 Achn271201 Achn009151 Achn188421 Achn048871 Achn112951 Achn384691 Achn031281 Achn267981 Achn204171
Achn242261 Achn201121 Achn340201 Achn277391 Achn319391 Achn072811 Achn366121 Achn215231 Achn189231 Achn284111 Achn211901 Achn256931 Achn389711 Achn246051 Achn109071 Achn035471 Achn043361 Achn330331 Achn017221 Achn136001 Achn355061 Achn373991 Achn029841 Achn115521 Achn220381
Achn188761 Achn268831 Achn135241 Achn151601 Achn271311 Achn183431 Achn013811 Achn024161 Achn283791 Achn093701 Achn189071 Achn299131 Achn127391 Achn212231 Achn188731 Achn213371 Achn236941 Achn373591 Achn143031 Achn204341 Achn384921 Achn186601 Achn197681 Achn048241 Achn230541
Achn119201 Achn261941 Achn047001 Achn149081 Achn201991 Achn337471 Achn223151 Achn364911 Achn141371 Achn362521 Achn346771 Achn110341 Achn329281 Achn259871 Achn026691 Achn311991 Achn251221 Achn261291 Achn125491 Achn301861 Achn127501 Achn022311 Achn287301 Achn255551 Achn052611
Achn319181 Achn345841 Achn136091 Achn030391 Achn252301 Achn013791 Achn237601 Achn302431 Achn347751 Achn013731 Achn347661 Achn273801 Achn159951 Achn057171 Achn169041 Achn339541 Achn139351 Achn332441 Achn244451 Achn086891 Achn125951 Achn224991 Achn315101 Achn266871 Achn310071
Achn066031 Achn178441 Achn118061 Achn116931 Achn196491 Achn337901 Achn092031 Achn275501 Achn027891 Achn024081 Achn018181 Achn178831 Achn350531 Achn371291 Achn211161 Achn160441 Achn379091 Achn391131 Achn312561 Achn375061 Achn111601 Achn371591 Achn311381 Achn267241 Achn318601
Achn248091 Achn210741 Achn288031 Achn299881 Achn318491 Achn373751 Achn221421 Achn037841 Achn120091 Achn076251 Achn144971 Achn164751 Achn126261 Achn334311 Achn349621 Achn105871 Achn086721 Achn204731 Achn323261 Achn247861 Achn017001 Achn388061 Achn083461 Achn082081 Achn025661
Achn333931 Achn083071 Achn015151 Achn115051 Achn085091 Achn225071 Achn358341 Achn274191 Achn308881 Achn263111 Achn260481 Achn107241 Achn306221 Achn211201 Achn172161 Achn072891 Achn259641 Achn024411 Achn277531 Achn386441 Achn000011 Achn336821 Achn208281 Achn260601 Achn346761
Achn002561 Achn351191 Achn340401 Achn023091 Achn275831 Achn360221 Achn259901 Achn263711 Achn378721 Achn344721 Achn227611 Achn058421 Achn141901 Achn373161 Achn128531 Achn337591 Achn265071 Achn159651 Achn022801 Achn199281 Achn074911 Achn192021 Achn175721 Achn175741 Achn011431
Achn313181 Achn036831 Achn375431 Achn116131 Achn027141 Achn229481 Achn021581 Achn135551 Achn166661 Achn154051 Achn096511 Achn198421 Achn189241 Achn173651 Achn092491 Achn121611 Achn244971 Achn322841 Achn246741 Achn117771 Achn057661 Achn387291 Achn302011 Achn079331 Achn035931
Achn209391 Achn047441 Achn252001 Achn157541 Achn167891 Achn210231 Achn026751 Achn365501 Achn108341 Achn101231 Achn325031 Achn066771 Achn088921 Achn179701 Achn025851 Achn341841 Achn123301 Achn173331 Achn379591 Achn232511 Achn075511 Achn052711 Achn195331 Achn306921 Achn221821
Achn069091 Achn298811 Achn057861 Achn253081 Achn277951 Achn362901 Achn064991 Achn233941 Achn120951 Achn234631 Achn353991 Achn187631 Achn083611 Achn140411 Achn236931 Achn295661 Achn125161 Achn164531 Achn187071 Achn164051 Achn249791 Achn293881 Achn008591 Achn121691 Achn070331
Achn087861 Achn021611 Achn284371 Achn390081 Achn373101 Achn183341 Achn374781 Achn373621 Achn079671 Achn067541 Achn348431 Achn051791 Achn029131 Achn015031 Achn336721 Achn098831 Achn000181 Achn266361 Achn155871 Achn205801 Achn273171 Achn118741 Achn378201 Achn230441 Achn337421
Achn310701 Achn314221 Achn149481 Achn374021 Achn218911 Achn229151 Achn346361 Achn266041 Achn104741 Achn058521 Achn149991 Achn374411 Achn103941 Achn015721 Achn203471 Achn080141 Achn019021 Achn185221 Achn236091 Achn330931 Achn305021 Achn132951 Achn017121 Achn004231 Achn291761
Achn050201 Achn059731 Achn382581 Achn287591 Achn076841 Achn079911 Achn309771 Achn049601 Achn077601 Achn040411 Achn107601 Achn354571 Achn044761 Achn063211 Achn103731 Achn346731 Achn278961 Achn096521 Achn233301 Achn090531 Achn182621 Achn111651 Achn178411 Achn077871 Achn027591
Achn096471 Achn379391 Achn246531 Achn029761 Achn107981 Achn329411 Achn050091 Achn119631 Achn265651 Achn073541 Achn246341 Achn224751 Achn134931 Achn223551 Achn064091 Achn024771 Achn362831 Achn130431 Achn135781 Achn019551 Achn083221 Achn377911 Achn173721 Achn190171 Achn068841
Achn213891 Achn039921 Achn344711 Achn349551 Achn006721 Achn279381 Achn208101 Achn232551 Achn008971 Achn243021 Achn257501 Achn226891 Achn363251 Achn235501 Achn124211 Achn085061 Achn155861 Achn026281 Achn297121 Achn254461 Achn163271 Achn293921 Achn167131 Achn017311 Achn161011
Achn059021 Achn098911 Achn358161 Achn323541 Achn173001 Achn050411 Achn111031 Achn323421 Achn237071 Achn149741 Achn175191 Achn186391 Achn338831 Achn376681 Achn196421 Achn376031 Achn349901 Achn316311 Achn107111 Achn013421 Achn148381 Achn242541 Achn225131 Achn055291 Achn112551
Achn344871 Achn215361 Achn123231 Achn251861 Achn138731 Achn224181 Achn024651 Achn315891 Achn113401 Achn033401 Achn035311 Achn234291 Achn178041 Achn046711 Achn284871 Achn148121 Achn233341 Achn371651 Achn365201 Achn343961 Achn279681 Achn063561 Achn297881 Achn141001 Achn001891
Achn001801 Achn158811 Achn374031 Achn083711 Achn068601 Achn067811 Achn387341 Achn376041 Achn335021 Achn079401 Achn265301 Achn093171 Achn263861 Achn102421 Achn387751 Achn266601 Achn296991 Achn341381 Achn244111 Achn164701 Achn297901 Achn124401 Achn043071 Achn305531 Achn017881
Achn246891 Achn296641 Achn012051 Achn291121 Achn259221 Achn130811 Achn235021 Achn073861 Achn023711 Achn062441 Achn135561 Achn151441 Achn383301 Achn051721 Achn192741 Achn189781 Achn121781 Achn157411 Achn252451 Achn256791 Achn208561 Achn075881 Achn020821 Achn389101 Achn050861
Achn208231 Achn383501 Achn250021 Achn058651 Achn183441 Achn327251 Achn385361 Achn215751 Achn095191 Achn047791 Achn042671 Achn022981 Achn005851 Achn252751 Achn050581 Achn160301 Achn078181 Achn211181 Achn323991 Achn363561 Achn051341 Achn029371 Achn117301 Achn375801 Achn100891
Achn123051 Achn096501 Achn329131 Achn263101 Achn182811 Achn043371 Achn195261 Achn347071 Achn132081 Achn247501 Achn023491 Achn083991 Achn168501 Achn021871 Achn380621 Achn108331 Achn073331 Achn103471 Achn214001 Achn087001 Achn357721 Achn240441 Achn186841 Achn266381 Achn385181
Achn339201 Achn164391 Achn163961 Achn068791 Achn049911 Achn327821 Achn383061 Achn133361 Achn259691 Achn267051 Achn089191 Achn125731 Achn368351 Achn046601 Achn311891 Achn122841 Achn248261 Achn368611 Achn113621 Achn146301 Achn157631 Achn309481 Achn041981 Achn275061 Achn365521
Achn332721 Achn183671 Achn148361 Achn292631 Achn309551 Achn003821 Achn076271 Achn232651 Achn218481 Achn338611 Achn124041 Achn267841 Achn230451 Achn005661 Achn047921 Achn378831 Achn003991 Achn081871 Achn341461 Achn133781 Achn087431 Achn208801 Achn385891 Achn380381 Achn354391
Achn360101 Achn330141 Achn065171 Achn178121 Achn133821 Achn140541 Achn370181 Achn208531 Achn193301 Achn238961 Achn132061 Achn333551 Achn009881 Achn089261 Achn212431 Achn049561 Achn385681 Achn061041 Achn110071 Achn014431 Achn295861 Achn369421 Achn151751 Achn109801 Achn155001
Achn335231 Achn329511 Achn039061 Achn078981 Achn195391 Achn124341 Achn178181 Achn282831 Achn256621 Achn003331 Achn147271 Achn204471 Achn044961 Achn312901 Achn327601 Achn300231 Achn316291 Achn140871 Achn052411 Achn379461 Achn083701 Achn055151 Achn251831 Achn259631 Achn198121
Achn280691 Achn355261 Achn144421 Achn007011 Achn253101 Achn193851 Achn216411 Achn158211 Achn033851 Achn073081 Achn082251 Achn348841 Achn155921 Achn167911 Achn362571 Achn083321 Achn244531 Achn132891 Achn082391 Achn323511 Achn377771 Achn101281 Achn372291 Achn027041 Achn024391
Achn263131 Achn074261 Achn311441 Achn334051 Achn090191 Achn118091 Achn208831 Achn224911 Achn225251 Achn117421 Achn294271 Achn342131 Achn257741 Achn351251 Achn036781 Achn079771 Achn037401 Achn298911 Achn147331 Achn315521 Achn385741 Achn242311 Achn186651 Achn205771 Achn200981
Achn362711 Achn224211 Achn179401 Achn370421 Achn033941 Achn060081 Achn298661 Achn055431 Achn256301 Achn003871 Achn135331 Achn117601 Achn085211 Achn198991 Achn284101 Achn147711 Achn010351 Achn309261 Achn012241 Achn161971 Achn176891 Achn345431 Achn373731 Achn249161 Achn161961
Achn371771 Achn068631 Achn053941 Achn285371 Achn141091 Achn018311 Achn298931 Achn032191 Achn258011 Achn295061 Achn138601 Achn130581 Achn058241 Achn153581 Achn383671 Achn116831 Achn067251 Achn171971 Achn093961 Achn344361 Achn062951 Achn154571 Achn070421 Achn379681 Achn175451
Achn093891 Achn025481 Achn305431 Achn028341 Achn088131 Achn125321 Achn247531 Achn360641 Achn057301 Achn021811 Achn024741 Achn077291 Achn110701 Achn387771 Achn025701 Achn301171 Achn017321 Achn257991 Achn077191 Achn264441 Achn241541 Achn170601 Achn078631 Achn384531 Achn232811
Achn179441 Achn373891 Achn379941 Achn213381 Achn201211 Achn088711 Achn376531 Achn356621 Achn072151 Achn118391 Achn340971 Achn221411 Achn149701 Achn250961 Achn355361 Achn253061 Achn212601 Achn154221 Achn266091 Achn060941 Achn085551 Achn248511 Achn246361 Achn347671 Achn362321
Achn237571 Achn234191 Achn278141 Achn061341 Achn322121 Achn328581 Achn333031 Achn050341 Achn331801 Achn068151 Achn043431 Achn095551 Achn321111 Achn188981 Achn122571 Achn064481 Achn086291 Achn270891 Achn342981 Achn351301 Achn084531 Achn234861 Achn214181 Achn174461 Achn055421
Achn127831 Achn113991 Achn384211 Achn257811 Achn194521 Achn037541 Achn164271 Achn317281 Achn370271 Achn211581 Achn333571 Achn256841 Achn038121 Achn327511 Achn008981 Achn364521 Achn057981 Achn174291 Achn311491 Achn366081 Achn239021 Achn233871 Achn141741 Achn214611 Achn092421
Achn316231 Achn277161 Achn249721 Achn319191 Achn069591 Achn198101 Achn136491 Achn152631 Achn074441 Achn328151 Achn389851 Achn009371 Achn218391 Achn313581 Achn080231 Achn274581 Achn231641 Achn062301 Achn306271 Achn354991 Achn038701 Achn102591 Achn162661 Achn013291 Achn043231
Achn242991 Achn194811 Achn084261 Achn153041 Achn090881 Achn391121 Achn295081 Achn262281 Achn006261 Achn353151 Achn313981 Achn343121 Achn025161 Achn216561 Achn277851 Achn279811 Achn146281 Achn029941 Achn242931 Achn225051 Achn016451 Achn051291 Achn086331 Achn304331 Achn314011
Achn199701 Achn132591 Achn154131 Achn094001 Achn151581 Achn256351 Achn330551 Achn091201 Achn329731 Achn079841 Achn269191 Achn224571 Achn120671 Achn141921 Achn301271 Achn221831 Achn099381 Achn278571 Achn256671 Achn307891 Achn385651 Achn387681 Achn231921 Achn157191 Achn174811
Achn060151 Achn184531 Achn122891 Achn234561 Achn156611 Achn315801 Achn032211 Achn025031 Achn198191 Achn351021 Achn210561 Achn371561 Achn172841 Achn136871 Achn232241 Achn227421 Achn337771 Achn140551 Achn289951 Achn328591 Achn036981 Achn187551 Achn155171 Achn242981 Achn172761
Achn356851 Achn130661 Achn179801 Achn245991 Achn201331 Achn241811 Achn063231 Achn101881 Achn047611 Achn329621 Achn322771 Achn028331 Achn158001 Achn012491 Achn168581 Achn023371 Achn256371 Achn091611 Achn070581 Achn311051 Achn387161 Achn310301 Achn221161 Achn130371 Achn175501
Achn232681 Achn052121 Achn257141 Achn387691 Achn306761 Achn029391 Achn006151 Achn159911 Achn362771 Achn067081 Achn348691 Achn251881 Achn114371 Achn133101 Achn355391 Achn137121 Achn072231 Achn134481 Achn181691 Achn310971 Achn298821 Achn180301 Achn244071 Achn175381 Achn052561
Achn312241 Achn116591 Achn085731 Achn210431 Achn050311 Achn348651 Achn103101 Achn166171 Achn339301 Achn202571 Achn221661 Achn044731 Achn164451 Achn362081 Achn147561 Achn048101 Achn343371 Achn340711 Achn355841 Achn001961 Achn139091 Achn204681 Achn083231 Achn246791 Achn196041
Achn142001 Achn159441 Achn008421 Achn276901 Achn295981 Achn344511 Achn230031 Achn225441 Achn084511 Achn070241 Achn124051 Achn324751 Achn254171 Achn220821 Achn036931 Achn224661 Achn089541 Achn096541 Achn161341 Achn278801 Achn354901 Achn162931 Achn299801 Achn199621 Achn199801
Achn185971 Achn257921 Achn108021 Achn154001 Achn268161 Achn215701 Achn127061 Achn231481 Achn208371 Achn282211 Achn019431 Achn157321 Achn010921 Achn210331 Achn206301 Achn073611 Achn245401 Achn065131 Achn221311 Achn055611 Achn090521 Achn369601 Achn024061 Achn274741 Achn333941
Achn361591 Achn134391 Achn035681 Achn075051 Achn143621 Achn162121 Achn248561 Achn087721 Achn216521 Achn167811 Achn118201 Achn323621 Achn086761 Achn250851 Achn078661 Achn076661 Achn185581 Achn386591 Achn287001 Achn329651 Achn143741 Achn223741 Achn067641 Achn238681 Achn035961
Achn255851 Achn187561 Achn141251 Achn354531 Achn140361 Achn180001 Achn027251 Achn052081 Achn286741 Achn350631 Achn226391 Achn313341 Achn267561 Achn116571 Achn276951 Achn272701 Achn308951 Achn009181 Achn335221 Achn259991 Achn018101 Achn374531 Achn180891 Achn136351 Achn309941
Achn031791 Achn155511 Achn050601 Achn145031 Achn311591 Achn207681 Achn045361 Achn154911 Achn388131 Achn255401 Achn129321 Achn084711 Achn372151 Achn112021 Achn111011 Achn056801 Achn256411 Achn382961 Achn312581 Achn307631 Achn210531 Achn008951 Achn172491 Achn223171 Achn118411
Achn333311 Achn275701 Achn068961 Achn064011 Achn344201 Achn255571 Achn204751 Achn174161 Achn338781 Achn251671 Achn050671 Achn387761 Achn075201 Achn032941 Achn228611 Achn237331 Achn327141 Achn342481 Achn044131 Achn277701 Achn022931 Achn332921 Achn007941 Achn292111 Achn169721
Achn348971 Achn002511 Achn331011 Achn379561 Achn005241 Achn014751 Achn143911 Achn184151 Achn298921 Achn147841 Achn243001 Achn247131 Achn349281 Achn250881 Achn191461 Achn086941 Achn160531 Achn337711 Achn178741 Achn308501 Achn240711 Achn340681 Achn040921 Achn172991 Achn063771
Achn070441 Achn045411 Achn172591 Achn191601 Achn167581 Achn375341 Achn271931 Achn209451 Achn121561 Achn195381 Achn352871 Achn311931 Achn339431 Achn159021 Achn012411 Achn337171 Achn206571 Achn062821 Achn135761 Achn373491 Achn104421 Achn283501 Achn114591 Achn279491 Achn303741
Achn179021 Achn023051 Achn037751 Achn014851 Achn085921 Achn185081 Achn049041 Achn322301 Achn138921 Achn092691 Achn042091 Achn375951 Achn294591 Achn205681 Achn212031 Achn130221 Achn231541 Achn318511 Achn374671 Achn162481 Achn209911 Achn190971 Achn191441 Achn008191 Achn183271
Achn072831 Achn280761 Achn181801 Achn064801 Achn035051 Achn255591 Achn336921 Achn364481 Achn187751 Achn375251 Achn218301 Achn264381 Achn355801 Achn220301 Achn104831 Achn150531 Achn287441 Achn059661 Achn273831 Achn177931 Achn158431 Achn216931 Achn220861 Achn002231 Achn378691
Achn229381 Achn197501 Achn134721 Achn045521 Achn226911 Achn187131 Achn223371 Achn282941 Achn367611 Achn336791 Achn326371 Achn122991 Achn176471 Achn051571 Achn082681 Achn237491 Achn037651 Achn261911 Achn145671 Achn051551 Achn238051 Achn305271 Achn105761 Achn356701 Achn208011
Achn216291 Achn320881 Achn380221 Achn183211 Achn371081 Achn108401 Achn329811 Achn045591 Achn297931 Achn111381 Achn238821 Achn163701 Achn110751 Achn029821 Achn150691 Achn374371 Achn094451 Achn098461 Achn322201 Achn129331 Achn157481 Achn296701 Achn226851 Achn140191 Achn226431
Achn144781 Achn055381 Achn225261 Achn354731 Achn157361 Achn344031 Achn279831 Achn289481 Achn065111 Achn024211 Achn186161 Achn362271 Achn137611 Achn048911 Achn141811 Achn036501 Achn082771 Achn319761 Achn085541 Achn343131 Achn029901 Achn125691 Achn354301 Achn050561 Achn329311
Achn261931 Achn309821 Achn287041 Achn203041 Achn257191 Achn299931 Achn148881 Achn227891 Achn054031 Achn036341 Achn265501 Achn292161 Achn381221 Achn200271 Achn360861 Achn213571 Achn139041 Achn386251 Achn381121 Achn326201 Achn055601 Achn046201 Achn261041 Achn227121 Achn152461
Achn211031 Achn100511 Achn111591 Achn214851 Achn305341 Achn307141 Achn231061 Achn291911 Achn269211 Achn235461 Achn061171 Achn311651 Achn248951 Achn270701 Achn324631 Achn035601 Achn327981 Achn207861 Achn013641 Achn046941 Achn369101 Achn253991 Achn078931 Achn347151 Achn374261
Achn179431 Achn127581 Achn380001 Achn030671 Achn262421 Achn276971 Achn363761 Achn166461 Achn194031 Achn369931 Achn356121 Achn173421 Achn366481 Achn133031 Achn318001 Achn035281 Achn231531 Achn016251 Achn018851 Achn033011 Achn229291 Achn182641 Achn213741 Achn102341 Achn345751
Achn206981 Achn269931 Achn101851 Achn006601 Achn147381 Achn384101 Achn102601 Achn307211 Achn098681 Achn101761 Achn224061 Achn019511 Achn166671 Achn237021 Achn043221 Achn347291 Achn054941 Achn188891 Achn382081 Achn170351 Achn031811 Achn385801 Achn060091 Achn125811 Achn299961
Achn013681 Achn376001 Achn016211 Achn171631 Achn084291 Achn157431 Achn292561 Achn316961 Achn067361 Achn187091 Achn024191 Achn259101 Achn183831 Achn296801 Achn171081 Achn361091 Achn066561 Achn181061 Achn252811 Achn370561 Achn286491 Achn116271 Achn017181 Achn303261 Achn084671
Achn308201 Achn211911 Achn235761 Achn261451 Achn035481 Achn086541 Achn070501 Achn294331 Achn226121 Achn241241 Achn224921 Achn168681 Achn133581 Achn350201 Achn189441 Achn292531 Achn120121 Achn148771 Achn252571 Achn136861 Achn114191 Achn211841 Achn048691 Achn276741 Achn333131
Achn375511 Achn371171 Achn243861 Achn211611 Achn139681 Achn034691 Achn287861 Achn388821 Achn049551 Achn108571 Achn347591 Achn115401 Achn242161 Achn025841 Achn274681 Achn298761 Achn162011 Achn010131 Achn105861 Achn008331 Achn253171 Achn068481 Achn098401 Achn222081 Achn112121
Achn232821 Achn294671 Achn265911 Achn041291 Achn323221 Achn264451 Achn014741 Achn308791 Achn109641 Achn302641 Achn295361 Achn247741 Achn016521 Achn309191 Achn339671 Achn304391 Achn239651 Achn187491 Achn383611 Achn180541 Achn250921 Achn241791 Achn324661 Achn351551 Achn245071
Achn156801 Achn114441 Achn362371 Achn174851 Achn027081 Achn088031 Achn224151 Achn237101 Achn169841 Achn119741 Achn183281 Achn335881 Achn227811 Achn222941 Achn375561 Achn200451 Achn091271 Achn131691 Achn314071 Achn007261 Achn019841 Achn083211 Achn211631 Achn211251 Achn044511
Achn180041 Achn164501 Achn190931 Achn241701 Achn166471 Achn191041 Achn221141 Achn103631 Achn234411 Achn325741 Achn054551 Achn313851 Achn377661 Achn059511 Achn128611 Achn248851 Achn244561 Achn364781 Achn250411 Achn127461 Achn133601 Achn050211 Achn149941 Achn066101 Achn053611
Achn069731 Achn182951 Achn177351 Achn139751 Achn098161 Achn369251 Achn249851 Achn135201 Achn100341 Achn167011 Achn073581 Achn348101 Achn249251 Achn000881 Achn352861 Achn275461 Achn021601 Achn309511 Achn175551 Achn121581 Achn126551 Achn078581 Achn140521 Achn000121 Achn158321
Achn359631 Achn383941 Achn087741 Achn270691 Achn154641 Achn077861 Achn057671 Achn285001 Achn215971 Achn159621 Achn331431 Achn096791 Achn163091 Achn348271 Achn290531 Achn366661 Achn278561 Achn037071 Achn007511 Achn372501 Achn180141 Achn005361 Achn155431 Achn114291 Achn168821
Achn249231 Achn228641 Achn372881 Achn232641 Achn032921 Achn166091 Achn343811 Achn249861 Achn042541 Achn040811 Achn162251 Achn125271 Achn262321 Achn293151 Achn328981 Achn093111 Achn174561 Achn256681 Achn248541 Achn362861 Achn207671 Achn068131 Achn018651 Achn150541 Achn231431
Achn290221 Achn189951 Achn274381 Achn042741 Achn383751 Achn043811 Achn229011 Achn078671 Achn334351 Achn076821 Achn119441 Achn215811 Achn318411 Achn365781 Achn196821 Achn209371 Achn024001 Achn000971 Achn150741 Achn282161 Achn268371 Achn095641 Achn238611 Achn159371 Achn031001
Achn078621 Achn362421 Achn239921 Achn214021 Achn189301 Achn012971 Achn168161 Achn096841 Achn213181 Achn312151 Achn103111 Achn181241 Achn380771 Achn212201 Achn284091 Achn333121 Achn075921 Achn329241 Achn329431 Achn320321 Achn006451 Achn065751 Achn106951 Achn044461 Achn241511
Achn117251 Achn286821 Achn354851 Achn054721
